Organism: Amycolatopsis orientalis. Proteins placed by automatic annotation (unreviewed entries).

Sub-pathway: glycine from L-threonine
Step 1 of 2: L-threonine 3-dehydrogenase (EC 1.1.1.103). Genes: tdh (SD37_24325, A0A193C210)
  L-threonine + NAD(+) = (2S)-2-amino-3-oxobutanoate + NADH + H(+) [RHEA:13161]
Step 2 of 2: glycine C-acetyltransferase (EC 2.3.1.29). Genes: kbl (SD37_24320, A0A193C1Z3)
  glycine + acetyl-CoA = (2S)-2-amino-3-oxobutanoate + CoA [RHEA:20736]

Pathway: L-threonine degradation via oxydo-reductase pathway (amino-acid degradation) in Amycolatopsis orientalis.
